A KEGG organism pathway
Organism: Kineothrix sedimenti (Prokaryotes > Bacteria > Clostridia > Kineothrix)
Genes are placed on KEGG's reference pathway by orthology. The organism may not use every step.
Only part of this genome's gene assignments is listed here.

[Reactions]
L-Glutamate <=> Ammonia. L-Glutamate + NADP+ + H2O <=> 2-Oxoglutarate + Ammonia + NADPH + H+ (R00248, EC 1.4.1.13, 1.4.1.4). Catalysed by glutamate dehydrogenase (NADP+): gdhA (V6984_14250); glutamate synthase (NADPH) large chain: gltB (V6984_17495).
L-Glutamine => L-Glutamate. 2 L-Glutamate + NADP+ <=> L-Glutamine + 2-Oxoglutarate + NADPH + H+ (R00114, EC 1.4.1.13). Catalysed by glutamate synthase (NADPH) large chain: gltB.
Hydroxylamine => Ammonia. Ammonia + NAD+ + H2O <=> Hydroxylamine + NADH + H+ (R00143, EC 1.7.99.1). Catalysed by hydroxylamine reductase: hcp (V6984_22225).

Name of this pathway: Nitrogen metabolism - Kineothrix sedimenti
KEGG pathway ksi00910
Class: Metabolism > Energy metabolism
